Organism: Noviherbaspirillum UKPF54, genome GCF_007874125.1 (Betaproteobacteria); 7 of 10 orthologous groups of one pathway present.

- ThrA, Homoserine dehydrogenase (COG0460; EC 1.1.1.3): FAY22_RS05355 (WP_146329261.1, 440 aa)
- MetC, Cystathionine gamma-synthase (COG0626; EC 2.5.1.48): FAY22_RS06105 (WP_146329386.1, 396 aa)
- MET2, Homoserine O-acetyltransferase (COG2021; EC 2.3.1.31): FAY22_RS15345 (WP_146331018.1, 382 aa)
- MET17, O-acetylhomoserine sulfhydrylase (COG2873; EC 2.5.1.49): FAY22_RS10225 (WP_146330099.1, 413 aa), FAY22_RS10345 (WP_146330121.1, 436 aa), FAY22_RS19370 (WP_146332226.1, 428 aa)
- MetH1, Methionine synthase I (cobalamin-dependent), methyltransferase domain (COG0646; EC 2.1.1.13): FAY22_RS15515 (WP_146331051.1, 1251 aa)
- MetH2, Methionine synthase I, cobalamin-binding domain (COG1410; EC 2.1.1.13): FAY22_RS15515 (WP_146331051.1, 1251 aa)
- MetK, S-adenosylmethionine synthetase (COG0192; EC 2.5.1.6): FAY22_RS14875 (WP_146330933.1, 387 aa)
Not found in this genome: MetA (COG1897), MetE (COG0620), MetK2 (COG1812)

Pathway or system: Methionine biosynthesis.
